One subsystem of EMBL GEMs Chitinophaga arvensicola DSM 3695, a genome-scale metabolic model of Chitinophaga arvensicola DSM 3695: 27 reactions and 26 genes.
The model file names no subsystems; reactions are grouped by the subsystem or pathway that their identifiers have in BiGG, VMH, KEGG or MetaCyc, so a group may be only a fragment of its pathway.

1. Acetylornithine deacetylase, EC 3.5.1.16
   N2-Acetyl-L-ornithine + H2O -> Acetate + Ornithine  (cytosol)
   Genes: WP_089893932.1

2. Ornithine carbamoyltransferase, EC 2.1.3.3
   Carbamoyl phosphate + Ornithine <-> L-Citrulline + H+ + Phosphate  (cytosol)
   Genes: WP_089896852.1

3. Argininosuccinate synthase, EC 6.3.4.5
   L-Aspartate + ATP + L-Citrulline -> AMP + N(omega)-(L-Arginino)succinate + H+ + Diphosphate  (cytosol)
   Genes: WP_089896851.1

4. Argininosuccinate lyase, EC 4.3.2.1
   N(omega)-(L-Arginino)succinate <-> L-Arginine + Fumarate  (cytosol)
   Genes: WP_089893938.1

5. Arginine decarboxylase, EC 4.1.1.19
   L-Arginine + H+ -> Agmatine + CO2  (cytosol)
   Genes: WP_089900814.1

6. Agmatinase, EC 3.5.3.11
   Agmatine + H2O -> Putrescine + Urea  (cytosol)
   Genes: WP_089896014.1 or WP_089900989.1

7. Putrescine Transaminase, EC 2.6.1.82
   2-Oxoglutarate + Putrescine -> 4-Aminobutanal + L-Glutamate  (cytosol)

8. Aminobutyraldehyde dehydrogenase, EC 1.2.1.3
   4-Aminobutanal + H2O + Nicotinamide adenine dinucleotide -> 4-Aminobutanoate + 2 H+ + Nicotinamide adenine dinucleotide - reduced  (cytosol)
   Genes: WP_089891536.1

9. 4-aminobutyrate transaminase, EC 2.6.1.19
   4-Aminobutanoate + 2-Oxoglutarate -> L-Glutamate + Succinic semialdehyde  (cytosol)
   Genes: WP_089902208.1

10. N-acetylglutamate synthase, EC 2.3.1.1
   Acetyl-CoA + L-Glutamate -> N-Acetyl-L-glutamate + Coenzyme A + H+  (cytosol)

11. Acetylglutamate kinase, EC 2.7.2.8
   N-Acetyl-L-glutamate + ATP -> N-Acetyl-L-glutamyl 5-phosphate + ADP  (cytosol)
   Genes: WP_089896853.1

12. N-acetyl-g-glutamyl-phosphate reductase, EC 1.2.1.38
   N-Acetyl-L-glutamate 5-semialdehyde + Nicotinamide adenine dinucleotide phosphate + Phosphate <-> N-Acetyl-L-glutamyl 5-phosphate + H+ + Nicotinamide adenine dinucleotide phosphate - reduced  (cytosol)
   Genes: WP_089893926.1

13. Acetylornithine transaminase, EC 2.6.1.11
   N2-Acetyl-L-ornithine + 2-Oxoglutarate <-> N-Acetyl-L-glutamate 5-semialdehyde + L-Glutamate  (cytosol)
   Genes: WP_089891601.1 or WP_089893929.1

14. N-acetylornithine deacetylase
   N-Acetyl-L-glutamate 5-semialdehyde + H2O -> Acetate + L-Glutamate 5-semialdehyde  (cytosol)
   Genes: WP_089893932.1

15. L-glutamate 5-semialdehyde dehydratase (spontaneous)
   L-Glutamate 5-semialdehyde -> 1-Pyrroline-5-carboxylate + H+ + H2O  (cytosol)
   Genes: none (spontaneous)

16. 1-pyrroline-5-carboxylate dehydrogenase, EC 1.5.1.12
   1-Pyrroline-5-carboxylate + 2 H2O + Nicotinamide adenine dinucleotide -> L-Glutamate + H+ + Nicotinamide adenine dinucleotide - reduced  (cytosol)
   Genes: WP_089889408.1 or WP_089897369.1

17. Glutamate 5-kinase, EC 2.7.2.11
   ATP + L-Glutamate -> ADP + L-Glutamate 5-phosphate  (cytosol)
   Genes: WP_089900365.1

18. Glutamate-5-semialdehyde dehydrogenase, EC 1.2.1.41
   L-Glutamate 5-phosphate + H+ + Nicotinamide adenine dinucleotide phosphate - reduced -> L-Glutamate 5-semialdehyde + Nicotinamide adenine dinucleotide phosphate + Phosphate  (cytosol)
   Genes: WP_089900369.1

19. Pyrroline-5-carboxylate reductase, EC 1.5.1.2
   1-Pyrroline-5-carboxylate + 2 H+ + Nicotinamide adenine dinucleotide phosphate - reduced -> Nicotinamide adenine dinucleotide phosphate + L-Proline  (cytosol)
   Genes: WP_089896764.1

20. Proline dehydrogenase, EC 1.5.99.8
   Flavin adenine dinucleotide oxidized + L-Proline -> 1-Pyrroline-5-carboxylate + Flavin adenine dinucleotide reduced + H+  (cytosol)
   Genes: WP_089889408.1

21. Pyrroline-5-carboxylate reductase(nadh), EC 1.5.99.8
   1-Pyrroline-5-carboxylate + 2 H+ + Nicotinamide adenine dinucleotide - reduced -> Nicotinamide adenine dinucleotide + L-Proline  (cytosol)
   Genes: WP_089896764.1

22. Succinate-semialdehyde dehydrogenase (NAD), EC 1.2.1.24
   H2O + Nicotinamide adenine dinucleotide + Succinic semialdehyde -> 2 H+ + Nicotinamide adenine dinucleotide - reduced + Succinate  (cytosol)
   Genes: WP_089894553.1 or WP_089894798.1 or WP_089895549.1

23. Succinate-semialdehyde dehydrogenase (NADP), EC 1.2.1.79
   H2O + Nicotinamide adenine dinucleotide phosphate + Succinic semialdehyde -> 2 H+ + Nicotinamide adenine dinucleotide phosphate - reduced + Succinate  (cytosol)
   Genes: WP_089894553.1 or WP_089894798.1 or WP_089898502.1

24. Spermidine synthase, EC 2.5.1.16
   S-Adenosylmethioninamine + Putrescine -> 5-Methylthioadenosine + H+ + Spermidine  (cytosol)
   Genes: WP_089901118.1

25. Methylthioadenosine nucleosidase, EC 3.2.2.9
   5-Methylthioadenosine + H2O -> 5-Methylthio-D-ribose + Adenine  (cytosol)

26. Adenosylmethionine decarboxylase, EC 4.1.1.50
   S-Adenosyl-L-methionine + H+ -> S-Adenosylmethioninamine + CO2  (cytosol)
   Genes: WP_089901127.1

27. Carbamoyl-phosphate synthase (glutamine-hydrolysing), EC 6.3.5.5
   2 ATP + L-Glutamine + H2O + Bicarbonate -> 2 ADP + Carbamoyl phosphate + L-Glutamate + 2 H+ + Phosphate  (cytosol)
   Genes: WP_089889979.1 or WP_089903176.1 or (WP_089889979.1 and WP_089903176.1)

Genes: WP_089902208.1, WP_089891536.1, WP_089896853.1, WP_089893932.1, WP_089891601.1, WP_089893929.1, WP_089901127.1, WP_089896014.1, WP_089900989.1, WP_089893926.1, WP_089900814.1, WP_089893938.1, WP_089896851.1, WP_089889979.1, WP_089903176.1, WP_089900369.1, WP_089900365.1, WP_089896852.1, WP_089889408.1, WP_089897369.1, WP_089896764.1, WP_089901118.1, WP_089894553.1, WP_089894798.1, WP_089895549.1, WP_089898502.1

Subsystem: Arginine and proline metabolism